Hexose metabolism in Hymenobacter polaris

Class: Carbohydrate metabolism. Proteins placed by automatic annotation (unreviewed entries).

Member: aldose 1-epimerase (EC 5.1.3.3). Genes: HHL22_05695 (A0A7Y0FLS3), HHL22_15280 (A0A7Y0FNJ7)
  alpha-D-glucose = beta-D-glucose [RHEA:10264]
